S-adenosylmethioninamine biosynthesis in Komagataeibacter melaceti

Class: Amine and polyamine biosynthesis. Proteins placed by automatic annotation (unreviewed entries).

Sub-pathway: S-adenosylmethioninamine from S-adenosyl-L-methionine
Step 1 of 1: adenosylmethionine decarboxylase (EC 4.1.1.50). Genes: speD (DY926_11120, A0A371YZ25)
  S-adenosyl-L-methionine + H(+) = S-adenosyl 3-(methylsulfanyl)propylamine + CO2 [RHEA:15981]
